EMBL GEMs Caballeronia zhejiangensis OP 1: Transport, Outer Membrane Porin
Organism: Caballeronia zhejiangensis OP 1
163 reactions and 8 genes.
The model file names no subsystems; reactions are grouped by the subsystem or pathway that their identifiers have in BiGG, VMH, KEGG or MetaCyc, so a group may be only a fragment of its pathway.

- 3,4-Dihydroxyphenylacetaldehyde [extracellular space] <=> 3,4-Dihydroxyphenylacetaldehyde [periplasm]. Dihydroxyphenylacetaldehyde transport via diffusion (extracellular to periplasm), encoded by LDZ23_RS19650.
- 3 Hydroxyphenylacetic acid [extracellular space] <=> 3 Hydroxyphenylacetic acid [periplasm]. 3 hydroxyphenylacetic acid transport via diffusion extracellular to periplasm, encoded by WP_034472311.1.
- L-alanine-D-glutamate-meso-2,6-diaminoheptanedioate [extracellular space] <=> L-alanine-D-glutamate-meso-2,6-diaminoheptanedioate [periplasm]. LalaDgluMdap (tripeptide) transport via diffusion (extracellular to periplasm), encoded by LDZ23_RS19650.
- L-alanine-D-glutamate-meso-2,6-diaminoheptanedioate-D-alanine [extracellular space] <=> L-alanine-D-glutamate-meso-2,6-diaminoheptanedioate-D-alanine [periplasm]. LalaDgluMdapDala (pentapeptide) transport via diffusion (extracellular to periplasm), encoded by LDZ23_RS19650.
- 4-Aminobutanoate [extracellular space] <=> 4-Aminobutanoate [periplasm]. 4-aminobutyrate transport via diffusion (extracellular to periplasm), encoded by LDZ23_RS19650.
- Acetaldehyde [extracellular space] <=> Acetaldehyde [periplasm]. Acetaldehyde transport via diffusion (extracellular to periplasm), encoded by LDZ23_RS19650.
- N-Acetyl-D-glucosamine [extracellular space] <=> N-Acetyl-D-glucosamine [periplasm]. N-Acetyl-D-glucosamine transport via diffusion (extracellular to periplasm), encoded by LDZ23_RS19650.
- O-Acetyl-L-serine [extracellular space] <=> O-Acetyl-L-serine [periplasm]. O-Acetyl-L-serine transport via diffusion (extracellular to periplasm), encoded by LDZ23_RS19650.
- Acetate [extracellular space] <=> Acetate [periplasm]. Acetate transport via diffusion (extracellular to periplasm), encoded by LDZ23_RS19650 or WP_034473261.1 or WP_081851853.1.
- Adenine [extracellular space] <=> Adenine [periplasm]. Adenine transport via diffusion (extracellular to periplasm), encoded by LDZ23_RS19650.
- Agmatine [extracellular space] <=> Agmatine [periplasm]. Agmatine transport via diffusion (extracellular to periplasm), encoded by LDZ23_RS19650.
- 2-Oxoglutarate [extracellular space] <=> 2-Oxoglutarate [periplasm]. Alpha-ketoglutarate transport via diffusion (extracellular to periplasm), encoded by LDZ23_RS19650.
- D-Alanyl-D-alanine [extracellular space] <=> D-Alanyl-D-alanine [periplasm]. D-alanyl-D-alanine (DalaDala) transport via diffusion (extracellular to periplasm), encoded by LDZ23_RS19650.
- L-Alanine [extracellular space] <=> L-Alanine [periplasm]. L-alanine transport via diffusion (extracellular to periplasm), encoded by LDZ23_RS19650.
- Allantoin [extracellular space] <=> Allantoin [periplasm]. Allantoin transport via diffusion (extracellular to periplasm), no gene assigned.
- N-Acetyl-D-glucosamine(anhydrous)N-Acetylmuramic acid [extracellular space] <=> N-Acetyl-D-glucosamine(anhydrous)N-Acetylmuramic acid [periplasm]. GlcNAc-anhMurNAc transport via diffusion (extracellular to periplasm), encoded by LDZ23_RS19650.
- L-Arabinose [extracellular space] <=> L-Arabinose [periplasm]. L-arabinose transport via diffusion (extracellular to periplasm), encoded by LDZ23_RS19650.
- L-Arginine [extracellular space] <=> L-Arginine [periplasm]. L-arginine transport via diffusion (extracellular to periplasm), encoded by LDZ23_RS19650.
- L-Asparagine [extracellular space] <=> L-Asparagine [periplasm]. L-asparagine transport via diffusion (extracellular to periplasm), encoded by LDZ23_RS19650.
- Arsenite [extracellular space] <=> Arsenite [periplasm]. Arsenite transport via diffusion (extracellular to periplasm), encoded by LDZ23_RS19650.
- L-Aspartate [extracellular space] <=> L-Aspartate [periplasm]. L-aspartate transport via diffusion (extracellular to periplasm), encoded by LDZ23_RS19650.
- Butanesulfonate [extracellular space] <=> Butanesulfonate [periplasm]. Butanesulfonate transport via diffusion (extracellular to periplasm), encoded by LDZ23_RS19650 or WP_034473261.1 or WP_081851853.1.
- Butyrate (n-C4:0) [extracellular space] <=> Butyrate (n-C4:0) [periplasm]. Butyrate transport via diffusion (extracellular to periplasm), encoded by LDZ23_RS19650 or WP_034473261.1 or WP_081851853.1.
- Calcium [extracellular space] <=> Calcium [periplasm]. Calcium (Ca+2) transport via diffusion (extracellular to periplasm) (EC 3.6.3.8), encoded by LDZ23_RS19650 or WP_034473261.1 or WP_081851853.1.
- Cadmium [extracellular space] <=> Cadmium [periplasm]. Cadmium (Cd+2) transport via diffusion (extracellular to periplasm), encoded by LDZ23_RS19650 or WP_034473261.1 or WP_081851853.1.
- Cys-Gly [extracellular space] <=> Cys-Gly [periplasm]. L-Cysteinylglycine transport via diffusion (extracellular to periplasm), encoded by LDZ23_RS19650.
- Choline [extracellular space] <=> Choline [periplasm]. Choline transport via diffusion (extracellular to periplasm), encoded by LDZ23_RS19650.
- Citrate [extracellular space] <=> Citrate [periplasm]. Citrate transport via diffusion (extracellular to periplasm), no gene assigned.
- Cellobiose [extracellular space] <=> Cellobiose [periplasm]. Cellobiose transport transport via diffusion extracellular to periplasm, encoded by WP_034472311.1.
- Cellobiose [periplasm] => Cellobiose [cytosol]. Cellobiose transport via permease, no gene assigned.
- Chloride [extracellular space] <=> Chloride [periplasm]. Chloride (Cl-1) transport via diffusion (extracellular to periplasm), encoded by LDZ23_RS19650 or WP_034473261.1 or WP_081851853.1.
- CO2 [extracellular space] <=> CO2 [periplasm]. CO2 transport via diffusion (extracellular to periplasm), encoded by LDZ23_RS19650 or WP_034473261.1 or WP_081851853.1.
- Co2+ [extracellular space] <=> Co2+ [periplasm]. Cobalt (Co+2) transport via diffusion (extracellular to periplasm), encoded by LDZ23_RS19650 or WP_034473261.1 or WP_081851853.1.
- L-Carnitine [extracellular space] <=> L-Carnitine [periplasm]. L-carnitine transport via diffusion (extracellular to periplasm), encoded by LDZ23_RS19650.
- Cytosine [extracellular space] <=> Cytosine [periplasm]. Cytosine transport via diffusion (extracellular to periplasm), encoded by LDZ23_RS19650.
- Cu2+ [extracellular space] <=> Cu2+ [periplasm]. Copper (Cu+2) transport via diffusion (extracellular to periplasm), encoded by LDZ23_RS19650 or WP_034473261.1 or WP_081851853.1.
- Cu+ [extracellular space] <=> Cu+ [periplasm]. Copper (Cu+1) transport via diffusion (extracellular to periplasm), encoded by LDZ23_RS19650 or WP_034473261.1 or WP_081851853.1.
- Cyanate [extracellular space] <=> Cyanate [periplasm]. Cyanate transport via diffusion (extracellular to periplasm), encoded by LDZ23_RS19650.
- L-Cysteine [extracellular space] <=> L-Cysteine [periplasm]. L-cysteine transport via diffusion (extracellular to periplasm), encoded by LDZ23_RS19650.
- Cytidine [extracellular space] <=> Cytidine [periplasm]. Cytidine transport via diffusion (extracellular to periplasm), encoded by LDZ23_RS19650.
- D-Alanine [extracellular space] <=> D-Alanine [periplasm]. D-Alanine transport via diffusion (extracellular to periplasm), encoded by LDZ23_RS19650.
- 1,5-Diaminopentane [extracellular space] <=> 1,5-Diaminopentane [periplasm]. 1,5-Diaminopentane transport via diffusion (extracellular to periplasm), encoded by LDZ23_RS19650.
- D Arabinose [extracellular space] <=> D Arabinose [periplasm]. D-arabinose transport via diffusion (extracellular to periplasm), encoded by WP_034472311.1.
- Decanoate (n-C10:0) [extracellular space] <=> Decanoate (n-C10:0) [periplasm]. Decanoate transport via diffusion (extracellular to periplasm), encoded by LDZ23_RS19650.
- 2-Dehydro-3-deoxy-D-gluconate [extracellular space] <=> 2-Dehydro-3-deoxy-D-gluconate [periplasm]. 2-dehydro-3-deoxy-D-gluconate transport via diffusion (extracellular to periplasm), encoded by LDZ23_RS19650.
- D-Lactate [extracellular space] <=> D-Lactate [periplasm]. D-lactate transport via diffusion (extracellular to periplasm), encoded by LDZ23_RS19650.
- Dimethyl sulfoxide [extracellular space] <=> Dimethyl sulfoxide [periplasm]. Dimethyl sulfoxide transport via diffusion (extracellular to periplasm), encoded by LDZ23_RS19650.
- Dimethyl sulfide [extracellular space] <=> Dimethyl sulfide [periplasm]. Dimethyl sulfide transport via diffusion (extracellular to periplasm), encoded by LDZ23_RS19650.
- Dopamine [extracellular space] <=> Dopamine [periplasm]. Dopamine transport via diffusion (extracellular to periplasm), encoded by LDZ23_RS19650.
- Ethanesulfonate [extracellular space] <=> Ethanesulfonate [periplasm]. Ethanesulfonate transport via diffusion (extracellular to periplasm), encoded by LDZ23_RS19650 or WP_034473261.1 or WP_081851853.1.
- Ethanol [extracellular space] <=> Ethanol [periplasm]. Ethanol transport via diffusion (extracellular to periplasm), encoded by LDZ23_RS19650 or WP_034473261.1 or WP_081851853.1.
- Formaldehyde [extracellular space] <=> Formaldehyde [periplasm]. Formaldehyde transport via diffusion (extracellular to periplasm), encoded by LDZ23_RS19650.
- Fe2+ [extracellular space] <=> Fe2+ [periplasm]. Iron (II) transport via diffusion (extracellular to periplasm), encoded by LDZ23_RS19650 or WP_034473261.1 or WP_081851853.1.
- Fe3+ [extracellular space] <=> Fe3+ [periplasm]. Iron (III) transport via diffusion (extracellular to periplasm), encoded by LDZ23_RS19650 or WP_034473261.1 or WP_081851853.1.
- Formate [extracellular space] <=> Formate [periplasm]. Formate transport via diffusion (extracellular to periplasm), encoded by LDZ23_RS19650 or WP_034473261.1 or WP_081851853.1.
- D-Fructose [extracellular space] <=> D-Fructose [periplasm]. D-fructose transport via diffusion (extracellular to periplasm), encoded by LDZ23_RS19650.
- D-Fructuronate [extracellular space] <=> D-Fructuronate [periplasm]. D-fructuronate transport via diffusion (extracellular), encoded by LDZ23_RS19650.
- Fumarate [extracellular space] <=> Fumarate [periplasm]. Fumarate transport via diffusion (extracellular to periplasm), encoded by LDZ23_RS19650.
- Sn-Glycero-3-phosphocholine [extracellular space] <=> Sn-Glycero-3-phosphocholine [periplasm]. Glycero-3-phosphocholine transport via diffusion (extracellular to periplasm), encoded by LDZ23_RS19650.
- Sn-Glycero-3-phosphoethanolamine [extracellular space] <=> Sn-Glycero-3-phosphoethanolamine [periplasm]. Glycero-3-phosphoethanolamine transport via diffusion (extracellular to periplasm), encoded by LDZ23_RS19650.
- Glycerophosphoglycerol [extracellular space] <=> Glycerophosphoglycerol [periplasm]. Glycerophoglycerol transport via diffusion (extracellular to periplasm), encoded by LDZ23_RS19650.
- Sn-Glycero-3-phospho-1-inositol [extracellular space] <=> Sn-Glycero-3-phospho-1-inositol [periplasm]. Glycero-3-phospho-1-inositol transport via diffusion (extracellular to periplasm), encoded by LDZ23_RS19650.
- Glycerophosphoserine [extracellular space] <=> Glycerophosphoserine [periplasm]. Glycerophosphserine transport via diffusion (extracellular to periplasm), encoded by LDZ23_RS19650.
- Beta D-Galactose [extracellular space] <=> Beta D-Galactose [periplasm]. Beta D-galactose transport via diffusion (extracellular to periplasm), encoded by LDZ23_RS19650.
- L-Galactonate [extracellular space] <=> L-Galactonate [periplasm]. L-galactonate transport via diffusion (extracellular to periplasm), encoded by LDZ23_RS19650.
- D-Galactonate [extracellular space] <=> D-Galactonate [periplasm]. D-galactonate transport via diffusion (extracellular to periplasm), encoded by LDZ23_RS19650.
- D-Galactarate [extracellular space] <=> D-Galactarate [periplasm]. D-galactarte transport via diffusion (extracellular to periplasm), encoded by LDZ23_RS19650.
- D-Galactose [extracellular space] <=> D-Galactose [periplasm]. D-galactose transport via diffusion (extracellular to periplasm), encoded by LDZ23_RS19650.
- D-Galacturonate [extracellular space] <=> D-Galacturonate [periplasm]. D-galacturonate transport via diffusion (extracellular to periplasm), encoded by LDZ23_RS19650 or WP_034473261.1 or WP_081851853.1.
- D-Gluconate [extracellular space] <=> D-Gluconate [periplasm]. D-gluconate transport via diffusion (extracellular to periplasm), encoded by LDZ23_RS19650.
- D-Glucarate [extracellular space] <=> D-Glucarate [periplasm]. D-glucarate transport via diffusion (extracellular to periplasm), encoded by LDZ23_RS19650.
- D-Glucose [extracellular space] <=> D-Glucose [periplasm]. Glucose transport via diffusion (extracellular to periplasm), encoded by LDZ23_RS19650.
- D-Glucuronate [extracellular space] <=> D-Glucuronate [periplasm]. D-glucuronat transport via diffusion (extracellular to periplasm), encoded by LDZ23_RS19650 or WP_034473261.1 or WP_081851853.1.
- L-Glutamine [extracellular space] <=> L-Glutamine [periplasm]. L-glutamine transport via diffusion (extracellular to periplasm), encoded by LDZ23_RS19650.
- L-Glutamate [extracellular space] <=> L-Glutamate [periplasm]. L-glutamate transport via diffusion (extracellular to periplasm), encoded by LDZ23_RS19650 or LDZ23_RS18550.
- Glycine betaine [extracellular space] <=> Glycine betaine [periplasm]. Glycine betaine transport via diffusion (extracellular to periplasm), encoded by LDZ23_RS19650.
- Glycerol 2-phosphate [extracellular space] <=> Glycerol 2-phosphate [periplasm]. Glycerol-2-phosphate transport via diffusion (extracellular to periplasm), encoded by LDZ23_RS19650.
- Glycerol 3-phosphate [extracellular space] <=> Glycerol 3-phosphate [periplasm]. Glycerol-3-phosphate transport via diffusion (extracellular to periplasm), encoded by LDZ23_RS19650.
- (R)-Glycerate [extracellular space] <=> (R)-Glycerate [periplasm]. D-glycerate transport via diffusion (extracellular to periplasm), encoded by LDZ23_RS19650.
- Glycolate [extracellular space] <=> Glycolate [periplasm]. Glycolate transport via diffusion (extracellular to periplasm), encoded by LDZ23_RS19650.
- Glycerol [extracellular space] <=> Glycerol [periplasm]. Glycerol transport via diffusion (extracellular to periplasm), encoded by LDZ23_RS19650 or WP_034473261.1 or WP_081851853.1.
- Glycine [extracellular space] <=> Glycine [periplasm]. Glycine transport via diffusion (extracellular to periplasm), encoded by LDZ23_RS19650 or LDZ23_RS18550.
- Reduced glutathione [extracellular space] <=> Reduced glutathione [periplasm]. Glutathione transport via diffusion (extracellular to periplasm), encoded by LDZ23_RS19650.
- Hydrogen peroxide [extracellular space] <=> Hydrogen peroxide [periplasm]. Hydrogen peroxide transport via diffusion (external), encoded by LDZ23_RS19650.
- H2O [extracellular space] <=> H2O [periplasm]. H2O transport via diffusion (extracellular to periplasm), encoded by LDZ23_RS21190 or LDZ23_RS19650 or ompA or WP_034473261.1 or WP_081851853.1 (can also be spontaneous).
- Hydrogen sulfide [extracellular space] <=> Hydrogen sulfide [periplasm]. H2s transport via diffusion (extracellular to periplasm), encoded by LDZ23_RS19650.
- H2 [extracellular space] <=> H2 [periplasm]. Hydrogen transport via diffusion (extracellular to periplasm), encoded by LDZ23_RS19650 or WP_034473261.1 or WP_081851853.1.
- 3-hydroxycinnamic acid [extracellular space] <=> 3-hydroxycinnamic acid [periplasm]. 3-hydroxycinnamic acid transport via diffusion (extracellular to periplasm), encoded by LDZ23_RS19650.
- Hg2+ [extracellular space] <=> Hg2+ [periplasm]. Mercury (Hg+2) transport via diffusion (extracellular to periplasm), encoded by LDZ23_RS19650.
- L-Histidine [extracellular space] <=> L-Histidine [periplasm]. L-histidine transport via diffusion (extracellular to periplasm), encoded by LDZ23_RS19650.
- L-Homoserine [extracellular space] <=> L-Homoserine [periplasm]. L-homoserine transport via diffusion (extracellular to periplasm), encoded by LDZ23_RS19650.
- 3-(3-hydroxy-phenyl)propionate [extracellular space] <=> 3-(3-hydroxy-phenyl)propionate [periplasm]. 3-(3-hydroxyphenyl)propionate transport via diffusion (extracellular to periplasm), encoded by LDZ23_RS19650.
- H+ [extracellular space] <=> H+ [periplasm]. Proton transport via diffusion (extracellular to periplasm), encoded by LDZ23_RS19650 or WP_034473261.1 or WP_081851853.1.
- Hexanoate (n-C6:0) [extracellular space] <=> Hexanoate (n-C6:0) [periplasm]. Hexanoate transport via diffusion (extracellular to periplasm), encoded by LDZ23_RS19650.
- Hypoxanthine [extracellular space] <=> Hypoxanthine [periplasm]. Hypoxanthine transport via diffusion (extracellular to periplasm), encoded by LDZ23_RS19650 or WP_034473261.1 or WP_081851853.1.
- Isocitrate [extracellular space] <=> Isocitrate [periplasm]. Citrate transport via diffusion extracellular to periplasm, no gene assigned.
- L-Isoleucine [extracellular space] <=> L-Isoleucine [periplasm]. L-isoleucine transport via diffusion (extracellular to periplasm), encoded by LDZ23_RS19650 or WP_034473261.1 or WP_081851853.1.
- Indole [extracellular space] <=> Indole [periplasm]. Indole transport via diffusion (extracellular to periplasm), encoded by LDZ23_RS19650.
- Myo-Inositol [extracellular space] <=> Myo-Inositol [periplasm]. Inositol transport via diffusion (extracellular to periplasm), encoded by LDZ23_RS19650.
- Isethionic acid [extracellular space] <=> Isethionic acid [periplasm]. Isethionate transport via diffusion (extracellular to periplasm), encoded by LDZ23_RS19650 or WP_034473261.1 or WP_081851853.1.
- Potassium [extracellular space] <=> Potassium [periplasm]. Potassium transport via diffusion (extracellular to periplasm), encoded by LDZ23_RS19650 or WP_034473261.1 or WP_081851853.1.
- Lactose [extracellular space] <=> Lactose [periplasm]. Lactose transport via diffusion (extracellular to periplasm), encoded by LDZ23_RS19650.
- L-Leucine [extracellular space] <=> L-Leucine [periplasm]. L-leucine transport via diffusion (extracellular to periplasm), encoded by LDZ23_RS19650 or WP_034473261.1 or WP_081851853.1.
- L-Lactate [extracellular space] <=> L-Lactate [periplasm]. L-lactate transport via diffusion (extracellular to periplasm), encoded by LDZ23_RS19650.
- L-Lysine [extracellular space] <=> L-Lysine [periplasm]. L-lysine transport via diffusion (extracellular to periplasm), encoded by LDZ23_RS19650 or WP_034473261.1 or WP_081851853.1.
- D-Malate [extracellular space] <=> D-Malate [periplasm]. D-Malate transport via diffusion (extracellular to periplasm), encoded by LDZ23_RS19650.
- L-Malate [extracellular space] <=> L-Malate [periplasm]. Malate transport via diffusion (extracellular to periplasm), encoded by LDZ23_RS19650.
- Melibiose [extracellular space] <=> Melibiose [periplasm]. Melibiose transport via diffusion (extracellular to periplasm), encoded by LDZ23_RS19650.
- Methanol [extracellular space] <=> Methanol [periplasm]. Methanol transport via diffusion (extracellular to periplasm), encoded by WP_034473261.1 or WP_081851853.1.
- L-Methionine [extracellular space] <=> L-Methionine [periplasm]. L-methionine transport via diffusion (extracellular to periplasm), encoded by LDZ23_RS19650.
- Magnesium [extracellular space] <=> Magnesium [periplasm]. Magnesium (Mg+2) transport via diffusion (extracellular to periplasm), encoded by LDZ23_RS19650 or WP_034473261.1 or WP_081851853.1.
- Mn2+ [extracellular space] <=> Mn2+ [periplasm]. Manganese (Mn+2) transport via diffusion (extracellular to periplasm), encoded by LDZ23_RS19650 or WP_034473261.1 or WP_081851853.1.
- Molybdate [extracellular space] <=> Molybdate [periplasm]. Molybdate transport via diffusion (extracellular to periplasm), encoded by LDZ23_RS19650 or WP_034473261.1 or WP_081851853.1.
- Methanesulfonate [extracellular space] <=> Methanesulfonate [periplasm]. Methanesulfonate transport via diffusion (extracellular to periplasm), encoded by LDZ23_RS19650 or WP_034473261.1 or WP_081851853.1.
- Nitrous oxide [extracellular space] <=> Nitrous oxide [periplasm]. Nitrious oxide transport via diffusion (extracellular to periplasm), encoded by LDZ23_RS19650.
- Nicotinate [extracellular space] <=> Nicotinate [periplasm]. Nicotinic acid transport via diffusion (extracellular to periplasm), encoded by LDZ23_RS19650.
- Sodium [extracellular space] <=> Sodium [periplasm]. Sodium transport via diffusion (extracellular to periplasm), encoded by LDZ23_RS19650 or WP_034473261.1 or WP_081851853.1.
- Ammonium [extracellular space] <=> Ammonium [periplasm]. Ammonia transport via diffusion (extracellular to periplasm), encoded by LDZ23_RS19650 or WP_034473261.1 or WP_081851853.1 (can also be spontaneous).
- Nickel [extracellular space] <=> Nickel [periplasm]. Nickel transport via diffusion (extracellular to periplasm), encoded by LDZ23_RS19650 or WP_034473261.1 or WP_081851853.1.
- NMN [extracellular space] <=> NMN [periplasm]. NMN transport via diffusion (extracellular to periplasm), encoded by LDZ23_RS19650.
- Nitrite [extracellular space] <=> Nitrite [periplasm]. Nitrite transport via diffusion (extracellular to periplasm), encoded by LDZ23_RS19650 or WP_034473261.1 or WP_081851853.1.
- Nitrate [extracellular space] <=> Nitrate [periplasm]. Nitrate transport via diffusion (extracellular to periplasm), encoded by LDZ23_RS19650 or WP_034473261.1 or WP_081851853.1.
- Nitric oxide [extracellular space] <=> Nitric oxide [periplasm]. Nitric oxide transport via diffusion (extracellular to periplasm), encoded by LDZ23_RS19650.
- O2 [extracellular space] <=> O2 [periplasm]. Oxygen transport via diffusion (extracellular to periplasm), encoded by LDZ23_RS19650.
- Oxaloacetate [extracellular space] <=> Oxaloacetate [periplasm]. Oxaloacetate transport via diffusion extracellular to periplasm (EC 5.3.2.2), no gene assigned.
- Octanoate (n-C8:0) [extracellular space] <=> Octanoate (n-C8:0) [periplasm]. Octanoate transport via diffusion (extracellular to periplasm), encoded by LDZ23_RS19650.
- Ornithine [extracellular space] <=> Ornithine [periplasm]. Ornithine transport via diffusion (extracellular to periplasm), encoded by LDZ23_RS19650.
- Orotate [extracellular space] <=> Orotate [periplasm]. Orotate transport via diffusion (extracellular to periplasm), encoded by LDZ23_RS19650.
- Phenylacetaldehyde [extracellular space] <=> Phenylacetaldehyde [periplasm]. Phenethylacetaldehyde transport via diffusion (extracellular to periplasm), encoded by LDZ23_RS19650.
- L-Phenylalanine [extracellular space] <=> L-Phenylalanine [periplasm]. L-phenylalanine transport via diffusion (extracellular to periplasm), encoded by LDZ23_RS19650.
- Phosphate [extracellular space] <=> Phosphate [periplasm]. Phosphate transport via diffusion (extracellular to periplasm), encoded by LDZ23_RS19650 or WP_034473261.1 or WP_081851853.1.
- Propionate (n-C3:0) [extracellular space] <=> Propionate (n-C3:0) [periplasm]. Propionate transport via diffusion, encoded by LDZ23_RS19650 or WP_034473261.1 or WP_081851853.1.
- L-Prolinylglycine [extracellular space] <=> L-Prolinylglycine [periplasm]. L-Prolinylglycine transport via diffusion (extracellular to periplasm), encoded by LDZ23_RS19650.
- L-Proline [extracellular space] <=> L-Proline [periplasm]. L-proline transport via diffusion (extracellular to periplasm), encoded by LDZ23_RS19650.
- Putrescine [extracellular space] <=> Putrescine [periplasm]. Putrescine transport via diffusion (extracellular to periplasm), encoded by LDZ23_RS19650.
- Pyruvate [extracellular space] <=> Pyruvate [periplasm]. Pyruvate transport via diffusion (extracellular to periplasm), encoded by LDZ23_RS19650 or WP_034473261.1 or WP_081851853.1.
- Raffinose [extracellular space] <=> Raffinose [periplasm]. Raffinose transport transport via diffusion extracellular to periplasm, encoded by WP_034472311.1.
- D-Ribose [extracellular space] <=> D-Ribose [periplasm]. Ribose transport via diffusion (extracellular to periplasm), encoded by LDZ23_RS19650.
- L-Serine [extracellular space] <=> L-Serine [periplasm]. L-serine transport via diffusion (extracellular to periplasm), encoded by LDZ23_RS19650.
- Shikimate [extracellular space] <=> Shikimate [periplasm]. Shikimate transport via diffusion (extracellular to periplasm), encoded by LDZ23_RS19650.
- Sulfite [extracellular space] <=> Sulfite [periplasm]. Sulfite transport via diffusion (extracellular to periplasm), encoded by LDZ23_RS19650 or WP_034473261.1 or WP_081851853.1.
- Sulfate [extracellular space] <=> Sulfate [periplasm]. Sulfate transport via diffusion (extracellular to periplasm), encoded by LDZ23_RS19650 or WP_034473261.1 or WP_081851853.1.
- Spermidine [extracellular space] <=> Spermidine [periplasm]. Spermidine transport via diffusion (extracellular to periplasm), encoded by LDZ23_RS19650.
- Succinate [extracellular space] <=> Succinate [periplasm]. Succinate transport via diffusion (extracellular to periplasm), encoded by LDZ23_RS19650.
- Sulfoacetate [extracellular space] <=> Sulfoacetate [periplasm]. Sulfoaceate transport via diffusion (extracellular to periplasm), encoded by LDZ23_RS19650 or WP_034473261.1 or WP_081851853.1.
- Taurine [extracellular space] <=> Taurine [periplasm]. Taurine transport via diffusion (extracellular to periplasm), encoded by LDZ23_RS19650 or WP_034473261.1 or WP_081851853.1.
- Thymidine [extracellular space] <=> Thymidine [periplasm]. Thymidine transport via diffusion (extracellular to periplasm), encoded by LDZ23_RS19650.
- Thiamin [extracellular space] <=> Thiamin [periplasm]. Thiamine transport via diffusion (extracellular to periplasm), encoded by LDZ23_RS19650.
- L-Threonine [extracellular space] <=> L-Threonine [periplasm]. L-threonine transport via diffusion (extracellular to periplasm), encoded by LDZ23_RS19650.
- Trimethylamine N-oxide [extracellular space] <=> Trimethylamine N-oxide [periplasm]. Trimethylamine N-oxide transport via diffusion (extracellular to periplasm), encoded by LDZ23_RS19650.
- Trimethylamine [extracellular space] <=> Trimethylamine [periplasm]. Trimethylamine transport via diffusion (extracellular to periplasm), encoded by LDZ23_RS19650.
- Trehalose [extracellular space] <=> Trehalose [periplasm]. Trehalose transport via diffusion (extracellular to periplasm), encoded by LDZ23_RS19650.
- L-Tryptophan [extracellular space] <=> L-Tryptophan [periplasm]. L-tryptophan transport via diffusion (extracellular to periplasm), encoded by LDZ23_RS19650.
- Thiosulfate [extracellular space] <=> Thiosulfate [periplasm]. Thiosulfate transport via diffusion (extracellular to periplasm), encoded by LDZ23_RS19650 or WP_034473261.1 or WP_081851853.1.
- L-Tyrosine [extracellular space] <=> L-Tyrosine [periplasm]. L-tyrosine transport via diffusion (extracellular to periplasm), encoded by LDZ23_RS19650.
- Uracil [extracellular space] <=> Uracil [periplasm]. Uracil transport via diffusion (extracellular to periplasm), encoded by LDZ23_RS19650.
- Urea [extracellular space] <=> Urea [periplasm]. Urea transport via diffusion (extracellular to periplasm), encoded by LDZ23_RS19650 or LDZ23_RS25570.
- L-Valine [extracellular space] <=> L-Valine [periplasm]. L-valine transport via diffusion (extracellular to periplasm), encoded by LDZ23_RS19650 or WP_034473261.1 or WP_081851853.1.
- Xanthine [extracellular space] <=> Xanthine [periplasm]. Xanthine transport via diffusion (extracellular to periplasm), encoded by LDZ23_RS19650.
- Xanthosine [extracellular space] <=> Xanthosine [periplasm]. Xanthosine transport via diffusion (extracellular to periplasm), encoded by LDZ23_RS19650.
- D-Xylose [extracellular space] <=> D-Xylose [periplasm]. D-xylose transport via diffusion (extracellular to periplasm), encoded by LDZ23_RS19650.
- L-Xylulose [extracellular space] <=> L-Xylulose [periplasm]. L-xylulose transport via diffusion (extracellular to periplasm), encoded by LDZ23_RS19650.
- Zinc [extracellular space] <=> Zinc [periplasm]. Zinc (Zn+2) transport via diffusion (extracellular to periplasm), encoded by LDZ23_RS19650 or WP_034473261.1 or WP_081851853.1.